L-tryptophan biosynthesis in Pseudoduganella aquatica

Class: Amino-acid biosynthesis. Proteins placed by automatic annotation (unreviewed entries).

Sub-pathway: L-tryptophan from chorismate
Step 1 of 5: anthranilate synthase (EC 4.1.3.27). Genes: trpE (GTP77_21070, A0A7X4HFY4)
  chorismate + L-glutamine = anthranilate + pyruvate + L-glutamate + H(+) [RHEA:21732]
Step 2 of 5: anthranilate phosphoribosyltransferase (EC 2.4.2.18). Genes: trpD (GTP77_21080, A0A7X4KN09)
  N-(5-phospho-beta-D-ribosyl)anthranilate + diphosphate = 5-phospho-alpha-D-ribose 1-diphosphate + anthranilate [RHEA:11768]
Step 3 of 5: phosphoribosylanthranilate isomerase (EC 5.3.1.24). Genes: trpF (GTP77_13450, A0A7X4HBY5)
  N-(5-phospho-beta-D-ribosyl)anthranilate = 1-(2-carboxyphenylamino)-1-deoxy-D-ribulose 5-phosphate [RHEA:21540]
Step 4 of 5: indole-3-glycerol-phosphate synthase (EC 4.1.1.48). Genes: trpC (GTP77_21090, A0A7X4KQ11)
  1-(2-carboxyphenylamino)-1-deoxy-D-ribulose 5-phosphate + H(+) = (1S,2R)-1-C-(indol-3-yl)glycerol 3-phosphate + CO2 + H2O [RHEA:23476]
Step 5 of 5: tryptophan synthase (EC 4.2.1.20). Genes: trpB (GTP77_13445, A0A7X4HBS6), trpA (GTP77_13440, A0A7X4KMN7)
  (1S,2R)-1-C-(indol-3-yl)glycerol 3-phosphate + L-serine = D-glyceraldehyde 3-phosphate + L-tryptophan + H2O [RHEA:10532]
